Pathway: Thiamine metabolism - Apilactobacillus apisilvae
KEGG pathway aapi00730
Organism: Apilactobacillus apisilvae (Prokaryotes > Bacteria > Bacilli > Apilactobacillus)
The steps and any description are KEGG's general ones. This genome's genes are matched to them by orthology.
Class: Metabolism > Metabolism of cofactors and vitamins

Reactions:
* Adenylyl-[sulfur-carrier protein] => Thiocarboxy-[sulfur-carrier protein]. [Enzyme]-S-sulfanylcysteine + Adenylyl-[sulfur-carrier protein] + Reduced acceptor <=> AMP + Thiocarboxy-[sulfur-carrier protein] + [Enzyme]-cysteine + Acceptor (R07461, EC 2.8.1.4). Catalysed by tRNA uracil 4-sulfurtransferase: thiI (MOO46_00785).
* 4-Amino-2-methyl-5-(phosphooxymethyl)pyrimidine => 4-Amino-5-hydroxymethyl-2-methylpyrimidine diphosphate. ATP + 4-Amino-2-methyl-5-(phosphooxymethyl)pyrimidine <=> ADP + 4-Amino-5-hydroxymethyl-2-methylpyrimidine diphosphate (R04509, EC 2.7.4.7). Catalysed by hydroxymethylpyrimidine/phosphomethylpyrimidine kinase: thiD (MOO46_04170).
* Thiamin monophosphate => Thiamine. Thiamin monophosphate + H2O <=> Thiamine + Orthophosphate (R02135, EC 3.1.3.100). Catalysed by ribosome biogenesis GTPase / thiamine phosphate phosphatase: rsgA (MOO46_01690).
* Thiamine => Thiamin diphosphate. ATP + Thiamine <=> AMP + Thiamin diphosphate (R00619, EC 2.7.6.2). Catalysed by thiamine pyrophosphokinase: MOO46_01700.
* 4-Amino-5-hydroxymethyl-2-methylpyrimidine => 4-Amino-2-methyl-5-(phosphooxymethyl)pyrimidine. ATP + 4-Amino-5-hydroxymethyl-2-methylpyrimidine <=> ADP + 4-Amino-2-methyl-5-(phosphooxymethyl)pyrimidine (R03471, EC 2.7.1.49). Catalysed by hydroxymethylpyrimidine/phosphomethylpyrimidine kinase: thiD.
* Thiamin diphosphate => Thiamin monophosphate. Thiamin diphosphate + H2O <=> Thiamin monophosphate + Orthophosphate (R00615, EC 3.6.1.-). Catalysed by ribosome biogenesis GTPase / thiamine phosphate phosphatase: rsgA.
* Thiamin diphosphate => Thiamin triphosphate. Thiamin diphosphate + ADP <=> Thiamin triphosphate + AMP (R11319, EC 2.7.4.3). Catalysed by adenylate kinase: MOO46_03400.
* [Enzyme]-cysteine + L-Cysteine => [Enzyme]-S-sulfanylcysteine. [Enzyme]-cysteine + L-Cysteine <=> [Enzyme]-S-sulfanylcysteine + L-Alanine (R07460, EC 2.8.1.7). Catalysed by cysteine desulfurase: MOO46_00780, MOO46_02835.
